Organism: Epicoccum nigrum. Proteins placed by automatic annotation (unreviewed entries).

Sub-pathway: malonyl-CoA from acetyl-CoA
Step 1 of 1: biotin carboxylase (EC 6.3.4.14); acetyl-CoA carboxylase (EC 6.4.1.2). Genes: B5807_00154 (A0A1Y2ME97)
  N(6)-biotinyl-L-lysyl-[protein] + hydrogencarbonate + ATP = N(6)-carboxybiotinyl-L-lysyl-[protein] + ADP + phosphate + H(+) [RHEA:13501]
  hydrogencarbonate + acetyl-CoA + ATP = malonyl-CoA + ADP + phosphate + H(+) [RHEA:11308]

Pathway: malonyl-CoA biosynthesis (lipid metabolism) in Epicoccum nigrum.
